# Arginine and proline metabolism - Streptomyces qinzhouensis
KEGG pathway sqz00330
Organism: Streptomyces qinzhouensis (Prokaryotes > Bacteria > Actinomycetota > Streptomyces)
The steps and any description are KEGG's general ones. This genome's genes are matched to them by orthology.
Class: Metabolism > Amino acid metabolism

[Proline metabolism (module M00972, complete in this genome)]
Step 1: L-Ornithine <=> L-Glutamate 5-semialdehyde. L-Ornithine + 2-Oxoglutarate <=> L-Glutamate 5-semialdehyde + L-Glutamate (R00667, EC 2.6.1.13). Catalysed by ornithine--oxo-acid transaminase: rocD (FQU76_21280), FQU76_29330.
Step 2: L-Glutamate 5-semialdehyde <=> (S)-1-Pyrroline-5-carboxylate. L-Glutamate 5-semialdehyde <=> (S)-1-Pyrroline-5-carboxylate + H2O (R03314). Non-enzymatic.
Step 3: (S)-1-Pyrroline-5-carboxylate <=> L-Proline. L-Proline + NAD+ <=> (S)-1-Pyrroline-5-carboxylate + NADH + H+ (R01248, EC 1.5.1.2). Catalysed by pyrroline-5-carboxylate reductase: proC (FQU76_19705). Alternatively: L-Proline + NADP+ <=> (S)-1-Pyrroline-5-carboxylate + NADPH + H+ (R01251, EC 1.5.1.2). Catalysed by pyrroline-5-carboxylate reductase: proC.
Step 4: L-Proline => (S)-1-Pyrroline-5-carboxylate. L-Proline + Quinone <=> (S)-1-Pyrroline-5-carboxylate + Hydroquinone (R01253, EC 1.5.5.2). Catalysed by proline dehydrogenase: FQU76_24600.

[Proline biosynthesis, glutamate => proline (module M00015, complete in this genome)]
Step 1: L-Glutamate => L-Glutamyl 5-phosphate. ATP + L-Glutamate <=> ADP + L-Glutamyl 5-phosphate (R00239, EC 2.7.2.11). Catalysed by glutamate 5-kinase: FQU76_09335.
Step 2: L-Glutamyl 5-phosphate => L-Glutamate 5-semialdehyde. L-Glutamate 5-semialdehyde + Orthophosphate + NADP+ <=> L-Glutamyl 5-phosphate + NADPH + H+ (R03313, EC 1.2.1.41). Catalysed by glutamate-5-semialdehyde dehydrogenase: FQU76_09325.
Step 3: L-Glutamate 5-semialdehyde <=> (S)-1-Pyrroline-5-carboxylate. L-Glutamate 5-semialdehyde <=> (S)-1-Pyrroline-5-carboxylate + H2O (R03314). Non-enzymatic.
Step 4: (S)-1-Pyrroline-5-carboxylate <=> L-Proline. Reaction R01251 (proC), as in step 3 of module M00972.

[Further reactions]
* S-Adenosylmethioninamine + Putrescine => Spermidine. S-Adenosylmethioninamine + Putrescine <=> 5'-Methylthioadenosine + Spermidine (R01920, EC 2.5.1.16). Catalysed by spermidine synthase: FQU76_17705, FQU76_26810.
* N4-Acetylaminobutanal => 4-Acetamidobutanoate. N4-Acetylaminobutanal + NAD+ + H2O <=> 4-Acetamidobutanoate + NADH + H+ (R05050, EC 1.2.1.3). Catalysed by aldehyde dehydrogenase (NAD+): FQU76_02815, FQU76_08370, FQU76_19255, FQU76_21595, FQU76_30950.
* L-Arginine <=> Guanidinoacetate. L-Arginine + Glycine <=> L-Ornithine + Guanidinoacetate (R00565, EC 2.1.4.1). Catalysed by glycine amidinotransferase: FQU76_06035.
* L-Glutamate 5-semialdehyde => L-Glutamate. L-Glutamate 5-semialdehyde + NADP+ + H2O <=> L-Glutamate + NADPH + H+ (R13148, EC 1.2.1.88). Catalysed by 1-pyrroline-5-carboxylate dehydrogenase: pruA (FQU76_24605).
* L-Arginine => L-Ornithine. L-Arginine + 2 H2O <=> L-Ornithine + CO2 + 2 Ammonia (R13308, EC 3.5.3.27). Catalysed by arginine dihydrolase: FQU76_08140.
* 4-Aminobutanoate => 4-Guanidinobutanoate. L-Arginine + 4-Aminobutanoate <=> L-Ornithine + 4-Guanidinobutanoate (R01989, EC 2.1.4.1). Catalysed by glycine amidinotransferase: FQU76_06035.
* Agmatine => N-Carbamoylputrescine. Agmatine + H2O <=> N-Carbamoylputrescine + Ammonia (R01416, EC 3.5.3.12). Catalysed by agmatine deiminase: FQU76_24675, FQU76_31535, FQU76_31565, FQU76_31745.
* 4-Aminobutyraldehyde => 4-Aminobutanoate. 4-Aminobutyraldehyde + NADP+ + H2O <=> 4-Aminobutanoate + NADPH + H+ (R01986, EC 1.2.1.3). Catalysed by aldehyde dehydrogenase (NAD+): FQU76_02815, FQU76_08370, FQU76_19255, FQU76_21595, FQU76_30950.
* 4-Aminobutyraldehyde => 4-Aminobutanoate. 4-Aminobutyraldehyde + NAD+ + H2O <=> 4-Aminobutanoate + NADH + H+ (R02549, EC 1.2.1.3). Catalysed by aldehyde dehydrogenase (NAD+): FQU76_02815, FQU76_08370, FQU76_19255, FQU76_21595, FQU76_30950.
* Creatinine => N-Methylhydantoin. Creatinine + H2O <=> N-Methylhydantoin + Ammonia (R02922, EC 3.5.4.21). Catalysed by cytosine/creatinine deaminase: FQU76_20455.
* L-Glutamate 5-semialdehyde => L-Glutamate. L-Glutamate 5-semialdehyde + NAD+ + H2O <=> L-Glutamate + NADH + H+ (R00245, EC 1.2.1.88). Catalysed by 1-pyrroline-5-carboxylate dehydrogenase: pruA.
* (S)-1-Pyrroline-5-carboxylate => L-Glutamate. (S)-1-Pyrroline-5-carboxylate + NAD+ + 2 H2O <=> L-Glutamate + NADH + H+ (R00707, EC 1.2.1.88). Catalysed by 1-pyrroline-5-carboxylate dehydrogenase: pruA.
* L-1-Pyrroline-3-hydroxy-5-carboxylate => Hydroxyproline. Hydroxyproline + NAD+ <=> L-1-Pyrroline-3-hydroxy-5-carboxylate + NADH + H+ (R03291, EC 1.5.1.2). Catalysed by pyrroline-5-carboxylate reductase: proC.
* L-1-Pyrroline-3-hydroxy-5-carboxylate => Hydroxyproline. Hydroxyproline + NADP+ <=> L-1-Pyrroline-3-hydroxy-5-carboxylate + NADPH + H+ (R03293, EC 1.5.1.2). Catalysed by pyrroline-5-carboxylate reductase: proC.
* L-4-Hydroxyglutamate semialdehyde => L-erythro-4-Hydroxyglutamate. L-erythro-4-Hydroxyglutamate + NADH + H+ <=> L-4-Hydroxyglutamate semialdehyde + NAD+ + H2O (R05051, EC 1.2.1.88). Catalysed by 1-pyrroline-5-carboxylate dehydrogenase: pruA.
* L-erythro-4-Hydroxyglutamate => (4R)-4-Hydroxy-2-oxoglutarate. L-erythro-4-Hydroxyglutamate + 2-Oxoglutarate <=> (4R)-4-Hydroxy-2-oxoglutarate + L-Glutamate (R05052, EC 2.6.1.1). Catalysed by aspartate aminotransferase: FQU76_00410, FQU76_20505, FQU76_33330.
* L-1-Pyrroline-3-hydroxy-5-carboxylate => L-erythro-4-Hydroxyglutamate. L-1-Pyrroline-3-hydroxy-5-carboxylate + NAD+ + 2 H2O <=> L-erythro-4-Hydroxyglutamate + NADH + H+ (R04444, EC 1.2.1.88). Catalysed by 1-pyrroline-5-carboxylate dehydrogenase: pruA.
* L-1-Pyrroline-3-hydroxy-5-carboxylate => L-erythro-4-Hydroxyglutamate. L-1-Pyrroline-3-hydroxy-5-carboxylate + NADP+ + 2 H2O <=> L-erythro-4-Hydroxyglutamate + NADPH + H+ (R04445, EC 1.2.1.88). Catalysed by 1-pyrroline-5-carboxylate dehydrogenase: pruA.
* D-Proline => 1-Pyrroline-2-carboxylate. D-Proline + Oxygen <=> 1-Pyrroline-2-carboxylate + Hydrogen peroxide (R02894, EC 1.4.3.3). Catalysed by D-amino-acid oxidase: FQU76_09845.
* Peptide => L-Proline. Peptide + H2O <=> L-Proline + Peptide (R00135, EC 3.4.11.5). Catalysed by proline iminopeptidase: pip (FQU76_24065).

[Other genes on the map]
* speB (FQU76_10240): agmatinase [K25365; EC 3.5.3.7, 3.5.3.10]

[Modules complete in this genome]
* Proline biosynthesis, glutamate => proline (M00015)
* Proline degradation, proline => glutamate (M00970)
* Proline metabolism (M00972)
